Organism: Chenopodium quinoa
Source: MapMan bin assignment (MapMan store resource 546)

Genes assigned to this bin (16):
aur62021722-ra, aur62008380-ra, aur62021721-ra, aur62008377-ra, aur62024982-ra, aur62024983-ra, aur62039631-ra, aur62008378-ra, aur62026051-ra, aur62008379-ra, aur62021719-ra, aur62039634-ra, aur62024989-ra, aur62021720-ra, aur62039635-ra, aur62024461-ra

MapMan bin: Solute transport > primary active transport > ABC superfamily > ABC2 family > subfamily ABCA transporter
Identifier: 24.1.3.2.1
Parent bin: Solute transport > primary active transport > ABC superfamily > ABC2 family
